# Nicotinate and nicotinamide metabolism - Shewanella bicestrii
KEGG pathway sbj00760
Organism: Shewanella bicestrii (Prokaryotes > Bacteria > other Gammaproteobacteria > Shewanella)
Derived from the reference map by orthology, which does not show that the pathway is active here.
Class: Metabolism > Metabolism of cofactors and vitamins

## NAD biosynthesis, aspartate => quinolinate => NAD (module M00115, complete in this genome)
1. L-Aspartate => Iminoaspartate. L-Aspartate + Oxygen <=> Iminoaspartate + Hydrogen peroxide (R00481, EC 1.4.3.16). Catalysed by L-aspartate oxidase: CF168_05685.
2. Iminoaspartate => Quinolinate. Quinolinate + 2 H2O + Orthophosphate <=> Iminoaspartate + Glycerone phosphate (R04292, EC 2.5.1.72). Catalysed by quinolinate synthase: CF168_10110.
3. Quinolinate => Nicotinate D-ribonucleotide. Nicotinate D-ribonucleotide + Diphosphate + CO2 <=> Quinolinate + 5-Phospho-alpha-D-ribose 1-diphosphate (R03348, EC 2.4.2.19). Catalysed by nicotinate-nucleotide pyrophosphorylase (carboxylating): CF168_18710.
4. Nicotinate D-ribonucleotide <=> Deamino-NAD+. ATP + Nicotinate D-ribonucleotide <=> Diphosphate + Deamino-NAD+ (R03005, EC 2.7.7.18). Catalysed by nicotinate-nucleotide adenylyltransferase: CF168_15795.
5. Deamino-NAD+ => NAD+. ATP + Deamino-NAD+ + Ammonia <=> AMP + Diphosphate + NAD+ (R00189, EC 6.3.1.5). Catalysed by NAD+ synthase: CF168_08725.

## Further reactions
  Succinate semialdehyde => Succinate. Succinate semialdehyde + NAD+ + H2O <=> Succinate + NADH + H+ (R00713, EC 1.2.1.16). Catalysed by succinate-semialdehyde dehydrogenase / glutarate-semialdehyde dehydrogenase: CF168_05385.
  Succinate semialdehyde => Succinate. Succinate semialdehyde + NADP+ + H2O <=> Succinate + NADPH + H+ (R00714, EC 1.2.1.16, 1.2.1.79). Catalysed by succinate-semialdehyde dehydrogenase / glutarate-semialdehyde dehydrogenase: CF168_05385.
  Nicotinate D-ribonucleotide => Nicotinate D-ribonucleoside. Nicotinate D-ribonucleotide + H2O <=> Nicotinate D-ribonucleoside + Orthophosphate (R03346, EC 3.1.3.5). Catalysed by 5'-nucleotidase: CF168_10570, CF168_14520; 5'-nucleotidase: CF168_08170; 5'/3'-nucleotidase: CF168_15095; 5'-nucleotidase / UDP-sugar diphosphatase: ushA (CF168_08640).
  Nicotinate D-ribonucleoside <=> Nicotinate. Nicotinate D-ribonucleoside + Orthophosphate <=> Nicotinate + alpha-D-Ribose 1-phosphate + H+ (R02295, EC 2.4.2.1). Catalysed by purine-nucleoside phosphorylase: deoD (CF168_15515).
  Deamino-NAD+ => Nicotinate D-ribonucleotide. Deamino-NAD+ + H2O <=> AMP + Nicotinate D-ribonucleotide (R03004, EC 3.6.1.9). Catalysed by nucleoside triphosphate diphosphatase: CF168_15130.
  NAD+ => Nicotinamide D-ribonucleotide. NAD+ + H2O <=> AMP + Nicotinamide D-ribonucleotide (R00103, EC 3.6.1.9). Catalysed by nucleoside triphosphate diphosphatase: CF168_15130.
  Nicotinamide D-ribonucleotide <=> NAD+. ATP + Nicotinamide D-ribonucleotide <=> Diphosphate + NAD+ (R00137, EC 2.7.7.18). Catalysed by nicotinate-nucleotide adenylyltransferase: CF168_15795.
  NAD+ => NADP+. ATP + NAD+ <=> ADP + NADP+ (R00104, EC 2.7.1.23). Catalysed by NAD+ kinase: ppnK (CF168_06325).
  NAD+ => Nicotinamide. NAD+ + Histone N6-acetyl-L-lysine + H2O <=> Nicotinamide + Histone-L-lysine + O-Acetyl-ADP-ribose + H+ (R10633, EC 2.3.1.286). Catalysed by NAD-dependent protein deacetylase/lipoamidase: CF168_12140.
  NAD+ => Nicotinamide. NAD+ + Protein N6-acetyl-L-lysine + H2O <=> Nicotinamide + Protein lysine + O-Acetyl-ADP-ribose + H+ (R10634, EC 2.3.1.286). Catalysed by NAD-dependent protein deacetylase/lipoamidase: CF168_12140.
  NAD+ <=> NADP+. NADPH + NAD+ + H+ <=> NADP+ + NADH + H+ (R13176, EC 7.1.1.1). Catalysed by proton-translocating NAD(P)+ transhydrogenase subunit alpha: CF168_16520; proton-translocating NAD(P)+ transhydrogenase subunit beta: CF168_16525.
  Nicotinamide D-ribonucleotide => Nicotinate D-ribonucleotide. Nicotinamide D-ribonucleotide + H2O <=> Nicotinate D-ribonucleotide + Ammonia (R02322, EC 3.5.1.42). Catalysed by nicotinamide-nucleotide amidase: CF168_01270.
  Nicotinamide D-ribonucleotide => Nicotinamide-beta-riboside. Nicotinamide D-ribonucleotide + H2O <=> Nicotinamide-beta-riboside + Orthophosphate (R02323, EC 3.1.3.5). Catalysed by 5'-nucleotidase: CF168_10570, CF168_14520; 5'-nucleotidase: CF168_08170; 5'/3'-nucleotidase: CF168_15095; 5'-nucleotidase / UDP-sugar diphosphatase: ushA.
  Nicotinamide-beta-riboside <=> Nicotinamide. Nicotinamide-beta-riboside + Orthophosphate <=> Nicotinamide + alpha-D-Ribose 1-phosphate (R02294, EC 2.4.2.1). Catalysed by purine-nucleoside phosphorylase: deoD.

## Compounds on the reference map, across all species
NAD+; NADP+; Pyruvate; Succinate; L-Aspartate; Glycerone phosphate; Fumarate; Nicotinamide; Propanoate; Succinate semialdehyde; Nicotinate; 4-Aminobutanoate; Nicotinamide D-ribonucleotide; Nicotine; Deamino-NAD+; 2,3-Dimethylmaleate; 6-Hydroxynicotinate; (S)-6-Hydroxynicotine; 2,5-Dihydroxypyridine; Nicotinate D-ribonucleotide; 6-Hydroxypseudooxynicotine; Maleic acid; Maleamate; Methylitaconate; 1-Methylnicotinamide; 2-Methyleneglutarate; (R)-6-Hydroxynicotine; 2,6-Dihydroxypyridine; Nicotinamide-beta-riboside; 2,3,6-Trihydroxypyridine; (2R,3S)-2,3-Dimethylmalate; Quinolinate; 6-Oxo-1,4,5,6-tetrahydronicotinate; Nicotinurate; Iminoaspartate; Nicotinate D-ribonucleoside; N1-Methyl-2-pyridone-5-carboxamide; N1-Methyl-4-pyridone-5-carboxamide; 1-Methylpyrrolinium; 2,6-Dihydroxynicotinate; 2,6-Dihydroxypseudooxynicotine; 4-Methylaminobutyrate; 2,6-Dihydroxy-N-methylmyosmine; Blue pigment; 2-Formylglutarate; (R)-Nicotine; (S)-2-(Hydroxymethyl)glutarate; N-Formylmaleamic acid; 4-Oxo-1-(3-pyridyl)-1-butanone; 3-Succinoylpyridine; 6-Hydroxy-3-succinoylpyridine; Pseudooxynicotine; 3,3'-Bipyridine-2,2',5,5',6,6'-hexol; 5-(N-Methyl-4,5-dihydro-1H-pyrrol-2-yl)pyridin-2-ol; N-Methylmyosmine

## Modules complete in this genome
  NAD biosynthesis, aspartate => quinolinate => NAD (M00115)

## Related pathways
  Citrate cycle (TCA cycle); Alanine, aspartate and glutamate metabolism; Tryptophan metabolism; Pyruvate metabolism; C5-Branched dibasic acid metabolism
